Pathway: Ether lipid metabolism - Ferrigenium kumadai
KEGG pathway fku00565
Organism: Ferrigenium kumadai (Prokaryotes > Bacteria > Betaproteobacteria > Ferrigenium)
Genes are placed on KEGG's reference pathway by orthology. The organism may not use every step.
Class: Metabolism > Lipid metabolism

[Reactions]
  O-1-Alk-1-enyl-2-acyl-sn-glycero-3-phosphoethanolamine => 1-(1-Alkenyl)-sn-glycero-3-phosphoethanolamine. O-1-Alk-1-enyl-2-acyl-sn-glycero-3-phosphoethanolamine + H2O <=> 1-(1-Alkenyl)-sn-glycero-3-phosphoethanolamine + Carboxylate (R07379, EC 3.1.1.4). Catalysed by phospholipase A1/A2: FGKAn22_01460.
  1-Radyl-2-acyl-sn-glycero-3-phosphocholine => 1-Organyl-2-lyso-sn-glycero-3-phosphocholine. 1-Radyl-2-acyl-sn-glycero-3-phosphocholine + H2O <=> 1-Organyl-2-lyso-sn-glycero-3-phosphocholine + Carboxylate (R07387, EC 3.1.1.4). Catalysed by phospholipase A1/A2: FGKAn22_01460.

[Compounds on the reference map, across all species]
sn-Glycero-3-phosphocholine; Plasmenylcholine; sn-Glycero-3-phosphoethanolamine; 2-Acetyl-1-alkyl-sn-glycero-3-phosphate; 1-Alkyl-sn-glycerol; 1-Alkyl-2-acylglycerol; Acylglycerone phosphate; 1-Alkenyl-2-acylglycerol; O-Alkylglycerone phosphate; 1-Alkyl-2-acetyl-sn-glycerol; 1-Alkyl-sn-glycero-3-phosphate; 1-Organyl-2-lyso-sn-glycero-3-phosphocholine; 1-O-Alkyl-2-acetyl-3-acyl-sn-glycerol; 1-Alkyl-2-acylglycerophosphoethanolamine; 1-(1-Alkenyl)-sn-glycero-3-phosphocholine; 2-Acetyl-1-alkyl-sn-glycero-3-phosphocholine; 1-(1-Alkenyl)-sn-glycero-3-phosphoethanolamine; O-1-Alk-1-enyl-2-acyl-sn-glycero-3-phosphoethanolamine; 1-Radyl-2-acyl-sn-glycero-3-phosphocholine; 2-Acyl-1-alkyl-sn-glycero-3-phosphate; 1-(1-Alkenyl)-sn-glycerol; 1-(1-Alkenyl)-sn-glycero-3-phosphate; 2-Acyl-1-(1-alkenyl)-sn-glycero-3-phosphate; Seminolipid; Galactosyl-1-alkyl-2-acylglycerol

[Related pathways]
  Glycerophospholipid metabolism
